superpathway of pyrimidine deoxyribonucleoside salvage

Organism: Kalanchoe laxiflora
Source: KlaxifloraCyc enzyme list, placed on PMN pathways by enzyme name (computationally predicted pathway/genome database)

Identifier: PWY-7200
Pathway class: Pyrimidine Nucleotide Salvage
Sub-pathways: pyrimidine deoxyribonucleosides salvage; pyrimidine deoxyribonucleotide phosphorylation
Evidence in the reference record: computational

Summary (from the reference record of this pathway):
General Background Deoxyribonucleotides are synthesised de novo at the diphosphate level through reduction of the 2’-hydroxyl group of the corresponding ribonucleotides (see pyrimidine deoxyribonucleotides de novo biosynthesis I). This reduction is mediated by the key enzyme ribonucleoside-diphosphate reductase. The de novo synthesis of ribonucleotides is very expensive, and organisms have adapted to salvage potential precursors from their environment. Since nucleotides can not be imported into the cell due to the negative charge of the phosphate groups, salvage is limited to free bases and nucleosides. Salvage is very important for many types of organisms and cells. It has been shown that in quiescent or terminally differentiated mammalian cells, resting in the G0 phase, ribonucleotide reductase is not produced due to a block during transcription and the cells rely on salvage for deoxyribonucleotides for DNA repair [PMID 3044582, 1696835]. Similarly, the salvage pathway is the sole provider of deoxyribonucleotides to be used in DNA repair or mitochondrial DNA replication in G1 cells. Studies with the plant Arabidopsis thaliana showed that uracil salvage is necessary for early development [PMID 19563437] and that uridine salvage plays a crucial role in photoassimilate allocation and partioning [PMID 21828290]. The deoxyribonucleosides enter through the cell membrane by facilitated diffusion via a low affinity, high capacity, non-concentrative nucleoside carrier protein with a wide specificity, possessed by almost all animal cells [PMID 3048401]. The next step in the salvage pathway is the phosphorylation of the nucleosides to monophosphates. Once phosphorylation occurs, the nucleotides are trapped intracellularly due to their negative charge. About This Pathway Deoxyribonucleoside kinases salvage deoxyribonucleosides by phosphorylating them at the 5' position. The key enzymes in the salvage of pyrimidine deoxyribonucleosides are thymidine kinase (EC 2.7.1.21), (which also phosphorylates deoxyuridine) and deoxycytidine kinase (EC 2.7.1.74). This salvage pathway is well characterized in bacteria [PMID 402352], mammals [PMID 7494863], and plants [PMID 22897443]. Mammalian cells contain both of these kinases. In humans deoxycytidine kinase is encoded by the DCK gene, while two isozymes, encoded by TK1 and TK2, catalyze thymidine kinase activity [PMID 6281270, 8380161]. Arabidopsis thaliana posseses two thymidine kinase genes (TK1a and TK1b), and a broad substrate range deoxynucleoside kinase encoded by a single DNK gene that can phosphorylate both 2'-deoxyuridine and 2'-deoxycytidine [PMID 22897443]. Most eubacteria also employ this salvage pathway. However, some organisms, including Escherichia coli and Salmonella enterica enterica serovar Typhi, lack the enzyme that phosphorylates deoxycytidine. The yeast Saccharomyces cerevisiae does not have any deoxyribonucleoside kinases, and thus does not possess this pathway. In addition to these two kinases, the pathway also shows how 2'-deoxycytidine can be salvaged for the synthesis of deoxythymidine nucleotides. This is enabled by deamination to 2'-deoxyuridine, followed by phosphorylation by thymidine kinase to form dUMP. The latter can be converted directly to dTMP by the action of thymidylate synthase (EC 2.1.1.45). Once formed, the monophosphates are phosphorylated further to form the triphosphates that are required for DNA synthesis. dTMP is phosphorylated to the diphosphate form by a specific dTMP kinase (EC 2.7.4.9), while dCMP is phosphorylated in eukaryotes by the bifunctional UMP/CMP kinase (EC 2.7.4.14) and in prokaryotes by a dedicated (d)CMP kinase (EC 2.7.4.25). Both diphosphates, dUDP and dCDP, are phosphorylated to the triphosphate forms by the broad-substrate range nucleoside-diphosphate kinase (EC 2.7.4.6).

Reaction steps:
[pyrimidine deoxyribonucleosides salvage]
1. H+ + H2O + 2'-deoxycytidine => 2'-deoxyuridine + ammonium (EC 3.5.4.5; CYTIDEAM-RXN)
   enzyme: deoxycytidine deaminase, encoded by Kalax.0158s0017
2. 2'-deoxyuridine + ATP => H+ + dUMP + ADP (EC 2.7.1.145, 2.7.1.21; DURIDKI-RXN)
   no enzyme is linked to this step in the database
3. a 5,10-methylenetetrahydrofolate + dUMP => dTMP + a 7,8-dihydrofolate (EC 2.1.1.45; THYMIDYLATESYN-RXN)
   enzyme: thymidylate synthase, encoded by Kalax.0044s0012, Kalax.0739s0019
4. thymidine + ATP => H+ + dTMP + ADP (EC 2.7.1.145, 2.7.1.21; THYKI-RXN)
   enzyme: thymidine kinase, encoded by Kalax.1337s0006, Kalax.1337s0007, Kalax.0161s0054, Kalax.0462s0039, Kalax.0086s0073, Kalax.0086s0074, Kalax.0257s0025, Kalax.1859s0001, Kalax.0566s0033, Kalax.0566s0034, Kalax.0566s0036, Kalax.0566s0037, Kalax.0566s0038, Kalax.0023s0146, Kalax.0146s0074, Kalax.0146s0077, Kalax.0146s0079, Kalax.0146s0080, Kalax.0146s0075, Kalax.0023s0147, Kalax.0037s0081
5. 2'-deoxycytidine + a nucleoside triphosphate => dCMP + a nucleoside diphosphate + H+ (EC 2.7.1.74; DEOXYCYTIDINE-KINASE-RXN)
   enzyme: 2'-deoxycytidine kinase, encoded by Kalax.0099s0029, Kalax.0006s0197
   follows step 1
[pyrimidine deoxyribonucleotide phosphorylation]
6. ATP + dCMP => ADP + dCDP (EC 2.7.4.25, 2.7.4.14, 2.7.4.13; RXN-7913)
   enzyme: dCMP kinase, encoded by Kalax.0026s0115, Kalax.0096s0030, Kalax.1524s0004, Kalax.0181s0045
7. ATP + dCDP => ADP + dCTP (EC 2.7.4.6; DCDPKIN-RXN)
   no enzyme is linked to this step in the database
8. ATP + dTMP => ADP + dTDP (EC 2.7.4.12, 2.7.4.13, 2.7.4.9; DTMPKI-RXN)
   enzyme: dTMP kinase, encoded by Kalax.0968s0007, Kalax.0053s0005, Kalax.0004s0225, Kalax.0353s0019, Kalax.0242s0007, Kalax.0007s0141, Kalax.0263s0007, Kalax.0400s0009
9. ATP + dTDP => ADP + dTTP (EC 2.7.4.6; DTDPKIN-RXN)
   no enzyme is linked to this step in the database

Genes (38): Kalax.0158s0017, Kalax.0044s0012, Kalax.0739s0019, Kalax.1337s0006, Kalax.1337s0007, Kalax.0161s0054, Kalax.0462s0039, Kalax.0086s0073, Kalax.0086s0074, Kalax.0257s0025, Kalax.1859s0001, Kalax.0566s0033, Kalax.0566s0034, Kalax.0566s0036, Kalax.0566s0037, Kalax.0566s0038, Kalax.0023s0146, Kalax.0146s0074, Kalax.0146s0077, Kalax.0146s0079, Kalax.0146s0080, Kalax.0146s0075, Kalax.0023s0147, Kalax.0037s0081, Kalax.0099s0029, Kalax.0006s0197, Kalax.0026s0115, Kalax.0096s0030, Kalax.1524s0004, Kalax.0181s0045, Kalax.0968s0007, Kalax.0053s0005, Kalax.0004s0225, Kalax.0353s0019, Kalax.0242s0007, Kalax.0007s0141, Kalax.0263s0007, Kalax.0400s0009
